Pathway: Glutathione metabolism - Candidatus Hamiltonella defensa (Acyrthosiphon pisum)
KEGG pathway hde00480
Organism: Candidatus Hamiltonella defensa (Acyrthosiphon pisum) (Prokaryotes > Bacteria > Enterobacteria > Williamhamiltonella)
The steps and any description are KEGG's general ones. This genome's genes are matched to them by orthology.
Class: Metabolism > Metabolism of other amino acids

Glutathione biosynthesis, glutamate => glutathione (module M00118, complete in this genome)
1. L-Glutamate => gamma-L-Glutamyl-L-cysteine. ATP + L-Glutamate + L-Cysteine <=> ADP + Orthophosphate + gamma-L-Glutamyl-L-cysteine (R00894, EC 6.3.2.2). Catalysed by glutamate---cysteine ligase: gshA (HDEF_2331).
2. gamma-L-Glutamyl-L-cysteine => Glutathione. ATP + gamma-L-Glutamyl-L-cysteine + Glycine <=> ADP + Orthophosphate + Glutathione (R00497, EC 6.3.2.3). Catalysed by glutathione synthase: gshB (HDEF_0603).

Further reactions
- NADPH + Glutathione disulfide => NADP+ + Glutathione. 2 Glutathione + NADP+ <=> Glutathione disulfide + NADPH + H+ (R00115, EC 1.8.1.7). Catalysed by glutathione reductase (NADPH): lpd_1 (HDEF_1909).
- Cys-Gly => Glycine + L-Cysteine. Cys-Gly + H2O <=> L-Cysteine + Glycine (R00899, EC 3.4.11.1, 3.4.11.2). Catalysed by leucyl aminopeptidase: pepA (HDEF_0221); aminopeptidase N: pepN (HDEF_0876).
- R-S-Cysteinylglycine => S-Substituted L-cysteine + Glycine. R-S-Cysteinylglycine + H2O <=> S-Substituted L-cysteine + Glycine (R04951, EC 3.4.11.1, 3.4.11.2). Catalysed by leucyl aminopeptidase: pepA; aminopeptidase N: pepN.
- NADP+ => NADPH. Isocitrate + NADP+ <=> 2-Oxoglutarate + CO2 + NADPH + H+ (R00267, EC 1.1.1.42). Catalysed by isocitrate dehydrogenase: icdA (HDEF_2304).
- NADP+ => NADPH. 6-Phospho-D-gluconate + NADP+ <=> D-Ribulose 5-phosphate + CO2 + NADPH + H+ (R01528, EC 1.1.1.44). Catalysed by 6-phosphogluconate dehydrogenase: gnd (HDEF_0040).
- NADP+ => NADPH. beta-D-Glucose 6-phosphate + NADP+ <=> D-Glucono-1,5-lactone 6-phosphate + NADPH + H+ (R02736, EC 1.1.1.363, 1.1.1.49). Catalysed by glucose-6-phosphate 1-dehydrogenase: zwf (HDEF_0646).
- Putrescine => Spermidine. S-Adenosylmethioninamine + Putrescine <=> 5'-Methylthioadenosine + Spermidine (R01920, EC 2.5.1.16). Catalysed by spermidine synthase: speE (HDEF_0512).
- Cadaverine => Aminopropylcadaverine. S-Adenosylmethioninamine + Cadaverine <=> 5'-Methylthioadenosine + Aminopropylcadaverine (R08359, EC 2.5.1.16). Catalysed by spermidine synthase: speE.

Modules complete in this genome
- Glutathione biosynthesis, glutamate => glutathione (M00118)
